Biosynthesis of enediyne antibiotics - Streptomyces roseicoloratus
KEGG pathway sroc01059
Organism: Streptomyces roseicoloratus (Prokaryotes > Bacteria > Actinomycetota > Streptomyces)
The steps and any description are KEGG's general ones. This genome's genes are matched to them by orthology.
Class: Metabolism > Metabolism of terpenoids and polyketides

[Reactions]
- 2,7-Dihydroxy-5-methyl-1-naphthoate => 2-Hydroxy-7-methoxy-5-methyl-1-naphthoate. S-Adenosyl-L-methionine + 2,7-Dihydroxy-5-methyl-1-naphthoate <=> S-Adenosyl-L-homocysteine + 2-Hydroxy-7-methoxy-5-methyl-1-naphthoate (R10963, EC 2.1.1.303). Catalysed by 2,7-dihydroxy-5-methyl-1-naphthoate 7-O-methyltransferase: RGF97_06890.
- NDP-2-amino-4-oxo-2,6-dideoxy-D-galactose <=> NDP-2-amino-2,6-dideoxy-D-galactose (R11433). Catalysed by NDP-hexose 4-ketoreductase: RGF97_10390.
